Vitamin B6 metabolism in Virgibacillus senegalensis SK 1
Subsystem of AGORA2 Virgibacillus senegalensis SK 1, a genome-scale metabolic model of Virgibacillus senegalensis SK 1, version 2.01. It holds 7 reactions and 8 genes.

1. 4-Hydroxy-L-threonine synthase (4HTHRS), EC 4.2.3.1
   H2O + O-Phospho-4-hydroxy-L-threonine -> 4-Hydroxy-L-threonine + phosphate  (cytosol)
   Genes: BN1067_RS10300 or BN1067_RS06915
   MetaNetX MNXR239

2. Erythrose 4-phosphate dehydrogenase (E4PD), EC 1.2.1.72
   D-Erythrose 4-phosphate + H2O + NAD+ <-> 4-Phospho-D-erythronate + 2 H+ + NADH  (cytosol)
   Genes: BN1067_RS09795 or BN1067_RS11240
   MetaNetX MNXR1822

3. Pyridoxine 5-Phosphate Oxidase (PDX5PO), EC 1.4.3.5
   O2 + Pyridoxine 5-phosphate -> Hydrogen peroxide + Pyridoxal 5-phosphate  (cytosol)
   Genes: BN1067_RS10880
   MetaNetX MNXR4138

4. pyridoxine 5-phosphate oxidase (anaerboic (PDX5PO2), EC 1.4.3.5
   NAD+ + Pyridoxine 5-phosphate -> H+ + NADH + Pyridoxal 5-phosphate  (cytosol)

5. NAD-dependent threonine 4-phosphate dehydrogenase (PHTHRDH), EC 1.1.1.262
   NAD+ + O-Phospho-4-hydroxy-L-threonine <-> 2-Amino-3-oxo-4-phosphonooxybutyrate + H+ + NADH  (cytosol)
   Genes: BN1067_RS07000
   MetaNetX MNXR85368

6. Pyridoxine biosynthesis glutamine amidotransferase (PLPS), EC 2.4.2.-
   Glyceraldehyde 3-phosphate + L-glutamine + D-ribulose 5-phosphate(2-) -> L-glutamate + 3 H2O + H+ + phosphate + Pyridoxal 5-phosphate  (cytosol)
   Genes: BN1067_RS04500 or BN1067_RS04505
   MetaNetX MNXR79873

7. Pyridoxamine 5-Phosphate Oxidase (PYAM5POr), EC 1.4.3.5
   H2O + O2 + Pyridoxamine 5-phosphate -> Hydrogen peroxide + Ammonium + Pyridoxal 5-phosphate  (cytosol)
   Genes: BN1067_RS10880
   MetaNetX MNXR84084

Genes: BN1067_RS10300, BN1067_RS06915, BN1067_RS09795, BN1067_RS11240, BN1067_RS10880, BN1067_RS07000, BN1067_RS04500, BN1067_RS04505